Quorum sensing - Enterococcus avium
KEGG pathway eav02024
Organism: Enterococcus avium (Prokaryotes > Bacteria > Bacilli > Enterococcus)
Projected from a reference pathway through KEGG orthologs, so not all of it need apply to this organism.
Class: Cellular Processes > Cellular community - prokaryotes

Quorum sensing (QS) is a regulatory system that allows bacteria to share information about cell density and adjust gene expression accordingly. All QS bacteria produce and release chemical signal molecules called autoinducers (AIs) that increase in concentration as a function of cell density. The most commonly studied AIs belong to one of the following three categories: acylated homoserine lactones, also referred to as AI-1, used by Gram-negative bacteria; peptide signals, used by Gram-positive bacteria; and AI-2, used by both Gram-negative and Gram-positive bacteria. QS can be divided into at least 4 steps: production of AIs by the bacterial cell; release of AIs, either actively or passively, into the surrounding environment; recognition of AIs by specific receptors; and leading to changes in gene regulation once they exceed a threshold concentration. The processes controlled by QS include virulence, competence, conjugation, antibiotic production, motility, sporulation, and biofilm formation.

Interactions and regulation (reference wiring, genes placed by orthology)
EH197_09020 [agrC] activates EH197_09015 [agrA] by phosphorylation.
EH197_09015 [agrA] induces expression of EH197_09015 [agrA], EH197_09020 [agrC] and EH197_09030 [agrB].
Oxygen activates EH197_05865 [ciaH].
EH197_05865 [ciaH] activates EH197_05870 [ciaR] by phosphorylation.
EH197_23060 [luxS] is linked to R-THMF (relation type not given).
lacD/EH197_17035 [lacD] inhibits EH197_09345 [ropB].
EH197_09030 [agrB] is linked to EH197_09020 [agrC] via GBAP.
EH197_21375 [nisK] activates EH197_21370 [nisR] by phosphorylation.
EH197_21370 [nisR] induces expression of EH197_21375 [nisK] and EH197_21370 [nisR].

Genes
EH197_23060: S-ribosylhomocysteine lyase [K07173; EC 4.4.1.21]
trpE (EH197_01815): anthranilate synthase component I [K01657; EC 4.1.3.27]
EH197_01820: aminodeoxychorismate/anthranilate synthase component II [K01658; EC 4.1.3.27]
EH197_02255: response regulator transcription factor [K07667]
EH197_04065: glutamate decarboxylase [K01580; EC 4.1.1.15]
EH197_09650: glutamate decarboxylase [K01580; EC 4.1.1.15]
EH197_22695: glutamate decarboxylase [K01580; EC 4.1.1.15]
EH197_03750: APC family permease [K20265]
gadC (EH197_09645): glutamate:gamma-aminobutyrate antiporter [K20265]
EH197_22700: amino acid permease [K20265]
EH197_14735: ABC transporter substrate-binding protein [K02055]
EH197_17655: extracellular solute-binding protein [K02055]
EH197_14745: ABC transporter permease subunit [K02053]
EH197_17640: ABC transporter permease [K02053]
EH197_14740: sugar ABC transporter permease [K02054]
EH197_17645: ABC transporter permease subunit [K02054]
EH197_17635: ABC transporter ATP-binding protein [K02052]
EH197_10530: ABC transporter substrate-binding protein [K01999]
EH197_10535: branched-chain amino acid ABC transporter permease [K01997]
EH197_10540: branched-chain amino acid ABC transporter permease [K01998]
EH197_10545: ABC transporter ATP-binding protein [K01995]
EH197_10550: ABC transporter ATP-binding protein [K01996]
EH197_23835: YSIRK-type signal peptide-containing protein [K20276]
ribD (EH197_04645): bifunctional diaminohydroxyphosphoribosylaminopyrimidine deaminase/5-amino-6-(5-phosphoribosylamino)uracil reductase RibD [K11752; EC 3.5.4.26, 1.1.1.193]
EH197_09030: hypothetical protein [K07813]
EH197_09020: GHKL domain-containing protein [K07706; EC 2.7.13.3]
EH197_09015: response regulator transcription factor [K07707]
EH197_05865: HAMP domain-containing histidine kinase [K14982; EC 2.7.13.3]
EH197_05870: response regulator transcription factor [K14983]
EH197_19720: peptide ABC transporter substrate-binding protein [K15580]
EH197_19710: ABC transporter permease [K15581]
EH197_19705: ABC transporter permease [K15582]
EH197_19700: ABC transporter ATP-binding protein [K15583]
EH197_19695: ABC transporter ATP-binding protein [K10823]
EH197_20930: ABC transporter substrate-binding protein [K02035]
EH197_20925: ABC transporter permease [K02033]
EH197_20920: ABC transporter permease [K02034]
EH197_20940: ABC transporter ATP-binding protein [K02031]
EH197_20935: ABC transporter ATP-binding protein [K02032]
lacD (EH197_02495): tagatose-bisphosphate aldolase [K01635; EC 4.1.2.40]
lacD (EH197_06275): tagatose-bisphosphate aldolase [K01635; EC 4.1.2.40]
lacD (EH197_10225): tagatose-bisphosphate aldolase [K01635; EC 4.1.2.40]
EH197_17035: tagatose 1,6-diphosphate aldolase [K01635; EC 4.1.2.40]
lacD (EH197_23990): tagatose-bisphosphate aldolase [K01635; EC 4.1.2.40]
yidC (EH197_11050): membrane protein insertase YidC [K03217]
yidC (EH197_24235): membrane protein insertase YidC [K03217]
EH197_07125: FMN-binding protein [K20379]
secE (EH197_11990): preprotein translocase subunit SecE [K03073]
secG (EH197_10430): preprotein translocase subunit SecG [K03075]
secY (EH197_07915): preprotein translocase subunit SecY [K03076]
yajC (EH197_08355): preprotein translocase subunit YajC [K03210]
secA (EH197_10620): preprotein translocase subunit SecA [K03070; EC 7.4.2.8]
ftsY (EH197_08075): signal recognition particle-docking protein FtsY [K03110]
EH197_18165: signal recognition particle protein [K03106; EC 3.6.5.4]
EH197_21375: sensor histidine kinase [K20487; EC 2.7.13.3]
EH197_21370: DNA-binding response regulator [K20488]
EH197_09345: Rgg/GadR/MutR family transcriptional regulator [K20375]
EH197_15815: Rgg/GadR/MutR family transcriptional regulator [K20373]

Compounds on the reference map, across all species
Oxygen; Orthophosphate; Sulfate; Succinate semialdehyde; 4-Aminobutanoate; L-Noradrenaline; L-Adrenaline; L-Fucose; N-Butyryl-L-homoserine lactone; N-(3-Oxooctanoyl)homoserine lactone; N-Heptanoylhomoserine lactone; N-(3-Hydroxy-7-cis-tetradecenoyl)homoserine lactone; 2-Heptyl-3-hydroxy-quinolone; AI-2; 3',5'-Cyclic diGMP; CAI-1; N-Acyl-L-homoserine lactone; cis-11-Methyl-2-dodecenoic acid; 2-Heptyl-4(1H)-quinolone; N-(4-Coumaroyl)-L-homoserine lactone; (4S)-4-Hydroxy-5-phosphooxypentane-2,3-dione; N-(3-Hydroxybutanoyl)-L-homoserine lactone; N-Hexanoyl-L-homoserine lactone; N-(3-Oxohexanoyl)-L-homoserine lactone; N-Octanoyl-L-homoserine lactone; N-3-Hydroxyoctanoyl-L-homoserine lactone; N-3-Oxo-dodecanoyl-L-homoserine lactone; cis-2-Dodecenoic acid; AIP-1; CSP; CSP; Blp; SHP2; SHP3; cCF10; iCF10; cAD1; iAD1; ComX pheromone; PhrA pentapeptide; PhrC pentapeptide; PhrE pentapeptide; PhrF pentapeptide; PhrG pentapeptide; PhrH pentapeptide; PhrK pentapeptide; NprX peptide; PapR peptide; AIP-2; AIP-3; AIP-4; AgrD peptide; AgrD1 peptide; GBAP; R-THMF

Related pathways
Flagellar assembly
